AMP biosynthesis via de novo pathway in Parvularcula marina

Class: Purine metabolism. Proteins placed by automatic annotation (unreviewed entries).

Sub-pathway: AMP from IMP
Step 1 of 2: adenylosuccinate synthase (EC 6.3.4.4). Genes: purA (DX908_15880, A0A371R8F7)
  IMP + L-aspartate + GTP = N(6)-(1,2-dicarboxyethyl)-AMP + GDP + phosphate + 2 H(+) [RHEA:15753]
Step 2 of 2: adenylosuccinate lyase (EC 4.3.2.2). Genes: DX908_14380 (A0A371R7N4)
  (2S)-2-[5-amino-1-(5-phospho-beta-D-ribosyl)imidazole-4-carboxamido]succinate = 5-amino-1-(5-phospho-beta-D-ribosyl)imidazole-4-carboxamide + fumarate [RHEA:23920]
  N(6)-(1,2-dicarboxyethyl)-AMP = fumarate + AMP [RHEA:16853]
